# Phytohormone action > signalling peptides > NCRP (non-cysteine-rich-peptide) category > phytosulfokine activity > pythosulfokine peptide receptor (PSKR)

Organism: Zostera marina
Source: MapMan bin assignment (PLAZA 5.0)

Genes assigned to this bin (2):
- Zosma04g21590
- Zosma05g30850

Identifier: 11.10.1.2.2
Parent bin: Phytohormone action > signalling peptides > NCRP (non-cysteine-rich-peptide) category > phytosulfokine activity
